MapMan bin: Protein biosynthesis > aminoacyl-tRNA synthetase activities > glutamyl-tRNA-dependent amidotransferase complex > component GatB
Species: Physcomitrium patens
Database: MapMan bin assignment (PLAZA 5.0)
Identifier: 17.2.8.2
Parent bin: Protein biosynthesis > aminoacyl-tRNA synthetase activities > glutamyl-tRNA-dependent amidotransferase complex

Genes assigned to this bin (2):
- LOC112274535 (glutamyl-tRNA(Gln) amidotransferase subunit B, chloroplastic/mitochondrial)
- Pp3s32_289
